A KEGG organism pathway
Organism: Mycobacterium intracellulare MOTT-02 (Prokaryotes > Bacteria > Actinomycetota > Mycobacterium)
Genes are placed on KEGG's reference pathway by orthology. The organism may not use every step.

[Reaction sequence 1]
Step 1: L-Glutamate => N-Acetyl-L-glutamate. Acetyl-CoA + L-Glutamate <=> CoA + N-Acetyl-L-glutamate (R00259, EC 2.3.1.1). Catalysed by amino-acid N-acetyltransferase: OCO_34660; glutamate N-acetyltransferase / amino-acid N-acetyltransferase: OCO_29540; N-acetylglutamate synthase: OCO_46280.
Step 2: N-Acetyl-L-glutamate => N-Acetyl-L-glutamate 5-phosphate. ATP + N-Acetyl-L-glutamate <=> ADP + N-Acetyl-L-glutamate 5-phosphate (R02649, EC 2.7.2.8). Catalysed by acetylglutamate kinase: OCO_29530.
Step 3: N-Acetyl-L-glutamate 5-phosphate => N-Acetyl-L-glutamate 5-semialdehyde. N-Acetyl-L-glutamate 5-semialdehyde + Orthophosphate + NADP+ <=> N-Acetyl-L-glutamate 5-phosphate + NADPH + H+ (R03443, EC 1.2.1.38). Catalysed by N-acetyl-gamma-glutamyl-phosphate reductase: OCO_29550.
Step 4: N-Acetyl-L-glutamate 5-semialdehyde => N-Acetylornithine. N-Acetylornithine + 2-Oxoglutarate <=> N-Acetyl-L-glutamate 5-semialdehyde + L-Glutamate (R02283, EC 2.6.1.11). Catalysed by acetylornithine/N-succinyldiaminopimelate aminotransferase: OCO_29520.
Step 5: N-Acetylornithine <=> L-Ornithine. N-Acetylornithine + L-Glutamate <=> L-Ornithine + N-Acetyl-L-glutamate (R02282, EC 2.3.1.35). Catalysed by glutamate N-acetyltransferase / amino-acid N-acetyltransferase: OCO_29540.

[Reaction sequence 2]
Step 1: Carbamoyl phosphate + L-Ornithine => L-Citrulline. Carbamoyl phosphate + L-Ornithine <=> Orthophosphate + L-Citrulline (R01398, EC 2.1.3.3). Catalysed by ornithine carbamoyltransferase: OCO_29510.
Step 2: L-Citrulline + L-Aspartate => N-(L-Arginino)succinate. ATP + L-Citrulline + L-Aspartate <=> AMP + Diphosphate + N-(L-Arginino)succinate (R01954, EC 6.3.4.5). Catalysed by argininosuccinate synthase: OCO_29490.
Step 3: N-(L-Arginino)succinate => L-Arginine + Fumarate. N-(L-Arginino)succinate <=> Fumarate + L-Arginine (R01086, EC 4.3.2.1). Catalysed by argininosuccinate lyase: OCO_29480.

[Reaction sequence 3 (genes listed for only part of it)]
Step 1: Ammonia => L-Glutamine. ATP + L-Glutamate + Ammonia <=> ADP + Orthophosphate + L-Glutamine (R00253, EC 6.3.1.2). Catalysed by glutamine synthetase: OCO_22110, OCO_22170, OCO_26590, OCO_35470.
Step 2: L-Glutamine => Carbamoyl phosphate. 2 ATP + L-Glutamine + HCO3- + H2O <=> 2 ADP + Orthophosphate + L-Glutamate + Carbamoyl phosphate (R00575, EC 6.3.5.5). Catalysed by carbamoyl-phosphate synthase large subunit: OCO_32370; carbamoyl-phosphate synthase small subunit: OCO_32380.
Step 3: Carbamoyl phosphate => L-Citrulline. Reaction R01398 (OCO_29510), as in step 1 of reaction sequence 2.
Step 4: L-Citrulline => N-(L-Arginino)succinate. Reaction R01954 (OCO_29490), as in step 2 of reaction sequence 2.
Step 5: N-(L-Arginino)succinate => L-Arginine. Reaction R01086 (OCO_29480), as in step 3 of reaction sequence 2.
Step 6: L-Arginine => CO2 + Ammonia. Reaction R13308. No gene is listed for this step.

[Further reactions]
* L-Glutamate <=> Ammonia. L-Glutamate + NAD+ + H2O <=> 2-Oxoglutarate + Ammonia + NADH + H+ (R00243, EC 1.4.1.2). Catalysed by glutamate dehydrogenase: OCO_17610.
* L-Arginine <=> L-Citrulline. L-Arginine + H2O <=> L-Citrulline + Ammonia (R00552, EC 3.5.3.6). Catalysed by arginine deiminase: OCO_09970.
* L-Glutamine => Ammonia. L-Glutamine + H2O <=> L-Glutamate + Ammonia (R00256, EC 3.5.1.2, 6.3.5.5). Catalysed by carbamoyl-phosphate synthase large subunit: OCO_32370; carbamoyl-phosphate synthase small subunit: OCO_32380; phosphoribosylformylglycinamidine synthase subunit PurQ / glutaminase: OCO_06290.
* 2-Oxoglutarate => L-Glutamate. L-Alanine + 2-Oxoglutarate <=> Pyruvate + L-Glutamate (R00258, EC 2.6.1.2). Catalysed by alanine-synthesizing transaminase: OCO_47220.

The pathway described above: Arginine biosynthesis - Mycobacterium intracellulare MOTT-02
KEGG pathway mit00220
Class: Metabolism > Amino acid metabolism

[Modules complete in this genome]
* Ornithine biosynthesis, glutamate => ornithine (M00028)
* Arginine biosynthesis, ornithine => arginine (M00844)
